# LPERR06G05580 targets (part 4 of 4)

Organism: Leersia perrieri
Source: PlantRegMap
Method: promoter scan with the factor's binding motif, no further support

Genes with the motif in their promoter, continued:
LPERR08G20210, LPERR08G20370, LPERR08G20470, LPERR08G20490, LPERR08G20510, LPERR08G20600, LPERR08G20610, LPERR08G20670, LPERR08G20680, LPERR08G20750, LPERR08G20780, LPERR08G20800, LPERR09G00180, LPERR09G00190, LPERR09G00230, LPERR09G00240, LPERR09G00320, LPERR09G00400, LPERR09G00470, LPERR09G00490, LPERR09G00620, LPERR09G00650, LPERR09G00820, LPERR09G00940, LPERR09G00980,
LPERR09G01010, LPERR09G01080, LPERR09G01190, LPERR09G01300, LPERR09G01320, LPERR09G01330, LPERR09G01350, LPERR09G01360, LPERR09G01420, LPERR09G01460, LPERR09G01470, LPERR09G01480, LPERR09G01500, LPERR09G01510, LPERR09G01640, LPERR09G01650, LPERR09G01660, LPERR09G01690, LPERR09G01710, LPERR09G01730, LPERR09G01810, LPERR09G01840, LPERR09G01960, LPERR09G01980, LPERR09G02140,
LPERR09G02220, LPERR09G02230, LPERR09G02310, LPERR09G02320, LPERR09G02350, LPERR09G02370, LPERR09G02400, LPERR09G02500, LPERR09G02710, LPERR09G02740, LPERR09G02750, LPERR09G02770, LPERR09G02800, LPERR09G02820, LPERR09G02900, LPERR09G02920, LPERR09G02930, LPERR09G02960, LPERR09G03060, LPERR09G03070, LPERR09G03100, LPERR09G03110, LPERR09G03150, LPERR09G03170, LPERR09G03190,
LPERR09G03410, LPERR09G03460, LPERR09G03590, LPERR09G03630, LPERR09G03690, LPERR09G03750, LPERR09G03820, LPERR09G03840, LPERR09G03950, LPERR09G03960, LPERR09G04000, LPERR09G04080, LPERR09G04120, LPERR09G04140, LPERR09G04160, LPERR09G04220, LPERR09G04370, LPERR09G04380, LPERR09G04390, LPERR09G04400, LPERR09G04470, LPERR09G04500, LPERR09G04610, LPERR09G04620, LPERR09G04760,
LPERR09G04850, LPERR09G04860, LPERR09G04890, LPERR09G04910, LPERR09G04920, LPERR09G04940, LPERR09G04970, LPERR09G05080, LPERR09G05150, LPERR09G05260, LPERR09G05330, LPERR09G05370, LPERR09G05410, LPERR09G05430, LPERR09G05500, LPERR09G05540, LPERR09G05550, LPERR09G05580, LPERR09G05710, LPERR09G05730, LPERR09G05770, LPERR09G05810, LPERR09G05820, LPERR09G05840, LPERR09G05900,
LPERR09G05910, LPERR09G05920, LPERR09G05950, LPERR09G05990, LPERR09G06000, LPERR09G06020, LPERR09G06080, LPERR09G06140, LPERR09G06200, LPERR09G06240, LPERR09G06500, LPERR09G06550, LPERR09G06560, LPERR09G06600, LPERR09G06660, LPERR09G06670, LPERR09G06720, LPERR09G06730, LPERR09G06760, LPERR09G06770, LPERR09G06790, LPERR09G06810, LPERR09G06820, LPERR09G06880, LPERR09G06920,
LPERR09G06940, LPERR09G07040, LPERR09G07050, LPERR09G07100, LPERR09G07170, LPERR09G07190, LPERR09G07250, LPERR09G07290, LPERR09G07320, LPERR09G07360, LPERR09G07370, LPERR09G07410, LPERR09G07420, LPERR09G07430, LPERR09G07470, LPERR09G07510, LPERR09G07520, LPERR09G07540, LPERR09G07560, LPERR09G07670, LPERR09G07750, LPERR09G07800, LPERR09G07840, LPERR09G07850, LPERR09G07880,
LPERR09G07980, LPERR09G08000, LPERR09G08070, LPERR09G08080, LPERR09G08130, LPERR09G08160, LPERR09G08180, LPERR09G08200, LPERR09G08210, LPERR09G08300, LPERR09G08310, LPERR09G08330, LPERR09G08380, LPERR09G08400, LPERR09G08410, LPERR09G08470, LPERR09G08490, LPERR09G08520, LPERR09G08610, LPERR09G08660, LPERR09G08670, LPERR09G08680, LPERR09G08690, LPERR09G08780, LPERR09G08800,
LPERR09G08850, LPERR09G08870, LPERR09G08940, LPERR09G08950, LPERR09G08960, LPERR09G09000, LPERR09G09010, LPERR09G09070, LPERR09G09080, LPERR09G09090, LPERR09G09260, LPERR09G09270, LPERR09G09340, LPERR09G09380, LPERR09G09390, LPERR09G09410, LPERR09G09440, LPERR09G09460, LPERR09G09540, LPERR09G09590, LPERR09G09640, LPERR09G09710, LPERR09G09740, LPERR09G09870, LPERR09G09900,
LPERR09G09910, LPERR09G09930, LPERR09G09990, LPERR09G10000, LPERR09G10030, LPERR09G10050, LPERR09G10090, LPERR09G10100, LPERR09G10150, LPERR09G10170, LPERR09G10180, LPERR09G10230, LPERR09G10250, LPERR09G10260, LPERR09G10330, LPERR09G10420, LPERR09G10440, LPERR09G10610, LPERR09G10630, LPERR09G10670, LPERR09G10740, LPERR09G10750, LPERR09G10780, LPERR09G10840, LPERR09G10850,
LPERR09G10900, LPERR09G10970, LPERR09G10980, LPERR09G11000, LPERR09G11050, LPERR09G11090, LPERR09G11150, LPERR09G11160, LPERR09G11230, LPERR09G11360, LPERR09G11370, LPERR09G11430, LPERR09G11440, LPERR09G11460, LPERR09G11470, LPERR09G11480, LPERR09G11510, LPERR09G11520, LPERR09G11540, LPERR09G11550, LPERR09G11630, LPERR09G11680, LPERR09G11710, LPERR09G11720, LPERR09G11770,
LPERR09G11800, LPERR09G11810, LPERR09G11820, LPERR09G11850, LPERR09G11860, LPERR09G11880, LPERR09G11900, LPERR09G11920, LPERR09G11930, LPERR09G11950, LPERR09G11960, LPERR09G11970, LPERR09G12080, LPERR09G12090, LPERR09G12130, LPERR09G12210, LPERR09G12430, LPERR09G12450, LPERR09G12520, LPERR09G12550, LPERR09G12580, LPERR09G12590, LPERR09G12610, LPERR09G12620, LPERR09G12700,
LPERR09G12710, LPERR09G12800, LPERR09G12810, LPERR09G12820, LPERR09G12840, LPERR09G12850, LPERR09G12890, LPERR09G12930, LPERR09G12970, LPERR09G13010, LPERR09G13050, LPERR09G13060, LPERR09G13090, LPERR09G13150, LPERR09G13240, LPERR09G13250, LPERR09G13260, LPERR09G13280, LPERR09G13290, LPERR09G13360, LPERR09G13380, LPERR09G13600, LPERR09G13710, LPERR09G13720, LPERR09G13780,
LPERR09G13900, LPERR09G13940, LPERR09G14120, LPERR09G14130, LPERR09G14460, LPERR09G14530, LPERR09G14540, LPERR09G14560, LPERR09G14570, LPERR09G14600, LPERR09G14610, LPERR09G14620, LPERR09G14650, LPERR09G14670, LPERR09G14790, LPERR09G14800, LPERR09G14810, LPERR09G14830, LPERR09G14870, LPERR09G14950, LPERR09G14980, LPERR09G15010, LPERR09G15020, LPERR09G15030, LPERR09G15050,
LPERR09G15130, LPERR09G15210, LPERR09G15310, LPERR09G15320, LPERR09G15400, LPERR09G15440, LPERR09G15530, LPERR09G15550, LPERR09G15560, LPERR09G15580, LPERR09G15660, LPERR09G15670, LPERR09G15680, LPERR09G15720, LPERR09G15750, LPERR09G15770, LPERR09G15790, LPERR09G15840, LPERR09G15850, LPERR09G15890, LPERR09G15900, LPERR09G15910, LPERR09G15930, LPERR09G15940, LPERR09G16040,
LPERR09G16210, LPERR09G16240, LPERR09G16260, LPERR09G16270, LPERR09G16290, LPERR09G16300, LPERR09G16390, LPERR09G16460, LPERR09G16470, LPERR09G16490, LPERR10G00020, LPERR10G00060, LPERR10G00110, LPERR10G00130, LPERR10G00190, LPERR10G00210, LPERR10G00530, LPERR10G00560, LPERR10G00600, LPERR10G00610, LPERR10G00680, LPERR10G00750, LPERR10G00760, LPERR10G00780, LPERR10G00790,
LPERR10G00800, LPERR10G00810, LPERR10G00830, LPERR10G00840, LPERR10G01030, LPERR10G01050, LPERR10G01270, LPERR10G01280, LPERR10G01290, LPERR10G01330, LPERR10G01390, LPERR10G01410, LPERR10G01460, LPERR10G01480, LPERR10G01520, LPERR10G01550, LPERR10G01600, LPERR10G01650, LPERR10G01660, LPERR10G01690, LPERR10G01730, LPERR10G01740, LPERR10G01750, LPERR10G01780, LPERR10G01830,
LPERR10G01840, LPERR10G01940, LPERR10G01980, LPERR10G01990, LPERR10G02020, LPERR10G02060, LPERR10G02110, LPERR10G02130, LPERR10G02280, LPERR10G02310, LPERR10G02450, LPERR10G02590, LPERR10G02620, LPERR10G02700, LPERR10G02900, LPERR10G02950, LPERR10G03020, LPERR10G03030, LPERR10G03050, LPERR10G03060, LPERR10G03110, LPERR10G03140, LPERR10G03150, LPERR10G03170, LPERR10G03270,
LPERR10G03290, LPERR10G03310, LPERR10G03320, LPERR10G03350, LPERR10G03400, LPERR10G03480, LPERR10G03510, LPERR10G03520, LPERR10G03580, LPERR10G03590, LPERR10G03620, LPERR10G03730, LPERR10G03810, LPERR10G03840, LPERR10G04120, LPERR10G04150, LPERR10G04220, LPERR10G04230, LPERR10G04280, LPERR10G04440, LPERR10G04550, LPERR10G04610, LPERR10G04640, LPERR10G04780, LPERR10G04820,
LPERR10G04830, LPERR10G04930, LPERR10G04940, LPERR10G05100, LPERR10G05320, LPERR10G05330, LPERR10G05350, LPERR10G05360, LPERR10G05370, LPERR10G05410, LPERR10G05450, LPERR10G05590, LPERR10G05670, LPERR10G05680, LPERR10G05750, LPERR10G05780, LPERR10G05800, LPERR10G05870, LPERR10G05960, LPERR10G06000, LPERR10G06020, LPERR10G06040, LPERR10G06070, LPERR10G06080, LPERR10G06150,
LPERR10G06180, LPERR10G06210, LPERR10G06240, LPERR10G06260, LPERR10G06280, LPERR10G06320, LPERR10G06360, LPERR10G06380, LPERR10G06390, LPERR10G06440, LPERR10G06500, LPERR10G06600, LPERR10G06630, LPERR10G06650, LPERR10G06680, LPERR10G06700, LPERR10G06780, LPERR10G07060, LPERR10G07090, LPERR10G07120, LPERR10G07130, LPERR10G07180, LPERR10G07190, LPERR10G07330, LPERR10G07340,
LPERR10G07350, LPERR10G07380, LPERR10G07420, LPERR10G07430, LPERR10G07440, LPERR10G07520, LPERR10G07570, LPERR10G07610, LPERR10G07630, LPERR10G07650, LPERR10G07660, LPERR10G07680, LPERR10G07700, LPERR10G07710, LPERR10G07730, LPERR10G07780, LPERR10G07850, LPERR10G07910, LPERR10G07940, LPERR10G08010, LPERR10G08020, LPERR10G08040, LPERR10G08060, LPERR10G08080, LPERR10G08090,
LPERR10G08200, LPERR10G08270, LPERR10G08340, LPERR10G08410, LPERR10G08420, LPERR10G08430, LPERR10G08440, LPERR10G08500, LPERR10G08590, LPERR10G08790, LPERR10G08870, LPERR10G08880, LPERR10G08890, LPERR10G08910, LPERR10G08970, LPERR10G09180, LPERR10G09190, LPERR10G09330, LPERR10G09350, LPERR10G09570, LPERR10G09580, LPERR10G09690, LPERR10G09720, LPERR10G09730, LPERR10G09770,
LPERR10G09780, LPERR10G09790, LPERR10G09800, LPERR10G09810, LPERR10G09920, LPERR10G09990, LPERR10G10000, LPERR10G10010, LPERR10G10140, LPERR10G10160, LPERR10G10190, LPERR10G10220, LPERR10G10270, LPERR10G10280, LPERR10G10380, LPERR10G10400, LPERR10G10430, LPERR10G10480, LPERR10G10490, LPERR10G10500, LPERR10G10530, LPERR10G10590, LPERR10G10610, LPERR10G10640, LPERR10G10650,
LPERR10G10690, LPERR10G10720, LPERR10G10730, LPERR10G10740, LPERR10G10760, LPERR10G10780, LPERR10G10820, LPERR10G10850, LPERR10G10860, LPERR10G10870, LPERR10G10880, LPERR10G10890, LPERR10G10910, LPERR10G10930, LPERR10G11000, LPERR10G11010, LPERR10G11060, LPERR10G11100, LPERR10G11150, LPERR10G11160, LPERR10G11180, LPERR10G11190, LPERR10G11210, LPERR10G11220, LPERR10G11240,
LPERR10G11260, LPERR10G11270, LPERR10G11300, LPERR10G11330, LPERR10G11350, LPERR10G11360, LPERR10G11380, LPERR10G11400, LPERR10G11610, LPERR10G11710, LPERR10G11730, LPERR10G11750, LPERR10G11760, LPERR10G11800, LPERR10G11830, LPERR10G11840, LPERR10G11880, LPERR10G11920, LPERR10G11960, LPERR10G11980, LPERR10G11990, LPERR10G12000, LPERR10G12020, LPERR10G12030, LPERR10G12040,
LPERR10G12060, LPERR10G12120, LPERR10G12200, LPERR10G12250, LPERR10G12270, LPERR10G12280, LPERR10G12300, LPERR10G12310, LPERR10G12390, LPERR10G12410, LPERR10G12460, LPERR10G12500, LPERR10G12560, LPERR10G12580, LPERR10G12630, LPERR10G12680, LPERR10G12700, LPERR10G12840, LPERR10G12990, LPERR10G13000, LPERR10G13260, LPERR10G13270, LPERR10G13380, LPERR10G13390, LPERR10G13440,
LPERR10G13450, LPERR10G13490, LPERR10G13500, LPERR10G13610, LPERR10G13630, LPERR10G13660, LPERR10G13690, LPERR10G13710, LPERR10G13730, LPERR10G13750, LPERR10G13760, LPERR10G13770, LPERR10G13780, LPERR10G13840, LPERR10G13870, LPERR10G13910, LPERR10G13940, LPERR10G14070, LPERR10G14120, LPERR10G14160, LPERR10G14220, LPERR10G14240, LPERR10G14270, LPERR10G14330, LPERR10G14380,
LPERR10G14420, LPERR10G14450, LPERR10G14460, LPERR10G14480, LPERR10G14550, LPERR10G14720, LPERR10G14800, LPERR10G14870, LPERR10G14900, LPERR10G14920, LPERR10G14950, LPERR10G14960, LPERR10G14970, LPERR10G15120, LPERR10G15170, LPERR10G15260, LPERR10G15310, LPERR10G15320, LPERR10G15390, LPERR10G15410, LPERR10G15500, LPERR10G15560, LPERR10G15590, LPERR10G15730, LPERR11G00070,
LPERR11G00090, LPERR11G00140, LPERR11G00160, LPERR11G00190, LPERR11G00280, LPERR11G00290, LPERR11G00320, LPERR11G00380, LPERR11G00390, LPERR11G00460, LPERR11G00480, LPERR11G00490, LPERR11G00580, LPERR11G00590, LPERR11G00680, LPERR11G00720, LPERR11G00730, LPERR11G00740, LPERR11G00770, LPERR11G00780, LPERR11G00900, LPERR11G00920, LPERR11G00930, LPERR11G01100, LPERR11G01110,
LPERR11G01350, LPERR11G01420, LPERR11G01430, LPERR11G01500, LPERR11G01580, LPERR11G01620, LPERR11G01700, LPERR11G01710, LPERR11G01750, LPERR11G01780, LPERR11G01830, LPERR11G01850, LPERR11G02100, LPERR11G02110, LPERR11G02120, LPERR11G02280, LPERR11G02290, LPERR11G02330, LPERR11G02400, LPERR11G02410, LPERR11G02420, LPERR11G02460, LPERR11G02480, LPERR11G02500, LPERR11G02510,
LPERR11G02530, LPERR11G02570, LPERR11G02650, LPERR11G02670, LPERR11G02700, LPERR11G02720, LPERR11G02740, LPERR11G02760, LPERR11G02880, LPERR11G02920, LPERR11G02940, LPERR11G03070, LPERR11G03100, LPERR11G03130, LPERR11G03170, LPERR11G03180, LPERR11G03190, LPERR11G03290, LPERR11G03390, LPERR11G03430, LPERR11G03450, LPERR11G03480, LPERR11G03490, LPERR11G03550, LPERR11G03620,
LPERR11G03630, LPERR11G03720, LPERR11G03750, LPERR11G03770, LPERR11G03910, LPERR11G03970, LPERR11G03980, LPERR11G03990, LPERR11G04010, LPERR11G04030, LPERR11G04040, LPERR11G04050, LPERR11G04070, LPERR11G04130, LPERR11G04140, LPERR11G04150, LPERR11G04160, LPERR11G04180, LPERR11G04230, LPERR11G04240, LPERR11G04330, LPERR11G04400, LPERR11G04430, LPERR11G04440, LPERR11G04460,
LPERR11G04490, LPERR11G04540, LPERR11G04560, LPERR11G04590, LPERR11G04620, LPERR11G04690, LPERR11G04840, LPERR11G04930, LPERR11G04960, LPERR11G05000, LPERR11G05010, LPERR11G05120, LPERR11G05150, LPERR11G05210, LPERR11G05240, LPERR11G05270, LPERR11G05280, LPERR11G05290, LPERR11G05340, LPERR11G05350, LPERR11G05440, LPERR11G05450, LPERR11G05470, LPERR11G05570, LPERR11G05580,
LPERR11G05590, LPERR11G05600, LPERR11G05610, LPERR11G05630, LPERR11G05650, LPERR11G05710, LPERR11G05730, LPERR11G05790, LPERR11G05840, LPERR11G05870, LPERR11G05890, LPERR11G05950, LPERR11G05990, LPERR11G06000, LPERR11G06010, LPERR11G06040, LPERR11G06050, LPERR11G06070, LPERR11G06080, LPERR11G06090, LPERR11G06150, LPERR11G06170, LPERR11G06180, LPERR11G06250, LPERR11G06270,
LPERR11G06300, LPERR11G06310, LPERR11G06420, LPERR11G06450, LPERR11G06500, LPERR11G06510, LPERR11G06530, LPERR11G06600, LPERR11G06630, LPERR11G06680, LPERR11G06710, LPERR11G06740, LPERR11G06780, LPERR11G06850, LPERR11G06880, LPERR11G06890, LPERR11G06920, LPERR11G06980, LPERR11G07030, LPERR11G07040, LPERR11G07060, LPERR11G07100, LPERR11G07110, LPERR11G07160, LPERR11G07230,
LPERR11G07270, LPERR11G07300, LPERR11G07320, LPERR11G07350, LPERR11G07370, LPERR11G07420, LPERR11G07450, LPERR11G07490, LPERR11G07500, LPERR11G07510, LPERR11G07520, LPERR11G07530, LPERR11G07750, LPERR11G07830, LPERR11G07870, LPERR11G07880, LPERR11G07910, LPERR11G07920, LPERR11G07940, LPERR11G07950, LPERR11G07960, LPERR11G07970, LPERR11G08110, LPERR11G08140, LPERR11G08220,
LPERR11G08240, LPERR11G08270, LPERR11G08310, LPERR11G08320, LPERR11G08430, LPERR11G08470, LPERR11G08480, LPERR11G08490, LPERR11G08500, LPERR11G08540, LPERR11G08560, LPERR11G08630, LPERR11G08660, LPERR11G08770, LPERR11G08780, LPERR11G08810, LPERR11G08960, LPERR11G08970, LPERR11G09010, LPERR11G09050, LPERR11G09100, LPERR11G09140, LPERR11G09150, LPERR11G09240, LPERR11G09260,
LPERR11G09310, LPERR11G09370, LPERR11G09380, LPERR11G09410, LPERR11G09430, LPERR11G09680, LPERR11G09760, LPERR11G09770, LPERR11G09790, LPERR11G09800, LPERR11G09820, LPERR11G09830, LPERR11G09840, LPERR11G09890, LPERR11G09940, LPERR11G09950, LPERR11G10020, LPERR11G10030, LPERR11G10080, LPERR11G10170, LPERR11G10200, LPERR11G10300, LPERR11G10310, LPERR11G10320, LPERR11G10340,
LPERR11G10400, LPERR11G10430, LPERR11G10440, LPERR11G10480, LPERR11G10520, LPERR11G10660, LPERR11G10680, LPERR11G10750, LPERR11G10770, LPERR11G10780, LPERR11G10910, LPERR11G11000, LPERR11G11010, LPERR11G11080, LPERR11G11140, LPERR11G11190, LPERR11G11200, LPERR11G11290, LPERR11G11310, LPERR11G11350, LPERR11G11390, LPERR11G11500, LPERR11G11630, LPERR11G11650, LPERR11G11670,
LPERR11G11700, LPERR11G11810, LPERR11G11830, LPERR11G11860, LPERR11G11950, LPERR11G12060, LPERR11G12070, LPERR11G12170, LPERR11G12180, LPERR11G12220, LPERR11G12240, LPERR11G12270, LPERR11G12330, LPERR11G12370, LPERR11G12380, LPERR11G12410, LPERR11G12440, LPERR11G12450, LPERR11G12520, LPERR11G12700, LPERR11G12760, LPERR11G12770, LPERR11G12780, LPERR11G12820, LPERR11G12830,
LPERR11G12840, LPERR11G12860, LPERR11G12870, LPERR11G12880, LPERR11G12900, LPERR11G12950, LPERR11G12960, LPERR11G12990, LPERR11G13010, LPERR11G13020, LPERR11G13040, LPERR11G13090, LPERR11G13110, LPERR11G13120, LPERR11G13130, LPERR11G13150, LPERR11G13160, LPERR11G13210, LPERR11G13250, LPERR11G13300, LPERR11G13320, LPERR11G13380, LPERR11G13400, LPERR11G13410, LPERR11G13450,
LPERR11G13570, LPERR11G13580, LPERR11G13610, LPERR11G13700, LPERR11G13840, LPERR11G13850, LPERR11G13940, LPERR11G13950, LPERR11G13990, LPERR11G14000, LPERR11G14070, LPERR11G14100, LPERR11G14110, LPERR11G14210, LPERR11G14230, LPERR11G14300, LPERR11G14340, LPERR11G14370, LPERR11G14380, LPERR11G14410, LPERR11G14550, LPERR11G14560, LPERR11G14590, LPERR11G14600, LPERR11G14610,
LPERR11G14650, LPERR11G14660, LPERR11G14690, LPERR11G14700, LPERR11G14770, LPERR11G14780, LPERR11G14800, LPERR11G14830, LPERR11G14860, LPERR11G14880, LPERR11G14890, LPERR11G14900, LPERR11G14910, LPERR11G14930, LPERR11G14940, LPERR11G14970, LPERR11G14980, LPERR11G14990, LPERR11G15010, LPERR11G15100, LPERR11G15180, LPERR11G15240, LPERR11G15270, LPERR11G15280, LPERR11G15360,
LPERR11G15380, LPERR11G15480, LPERR11G15500, LPERR11G15530, LPERR11G15550, LPERR11G15580, LPERR11G15630, LPERR11G15640, LPERR11G15680, LPERR11G15740, LPERR11G15790, LPERR11G15810, LPERR11G15820, LPERR11G15890, LPERR11G15920, LPERR11G15930, LPERR11G15940, LPERR11G15980, LPERR11G15990, LPERR11G16030, LPERR11G16190, LPERR11G16290, LPERR11G16340, LPERR11G16430, LPERR11G16470,
LPERR11G16570, LPERR11G16630, LPERR11G16670, LPERR11G16680, LPERR11G16710, LPERR11G16760, LPERR11G16780, LPERR11G16800, LPERR11G16840, LPERR11G16850, LPERR11G16870, LPERR11G16880, LPERR11G16900, LPERR11G16910, LPERR11G16920, LPERR11G16930, LPERR11G16990, LPERR11G17060, LPERR11G17150, LPERR11G17180, LPERR11G17190, LPERR11G17230, LPERR11G17310, LPERR11G17320, LPERR11G17330,
LPERR11G17340, LPERR11G17400, LPERR11G17420, LPERR11G17450, LPERR11G17470, LPERR11G17480, LPERR11G17490, LPERR11G17500, LPERR11G17820, LPERR11G17830, LPERR11G17850, LPERR11G17860, LPERR11G17890, LPERR11G17950, LPERR11G18060, LPERR11G18080, LPERR11G18120, LPERR11G18200, LPERR11G18230, LPERR11G18240, LPERR11G18470, LPERR11G18510, LPERR11G18600, LPERR11G18610, LPERR11G18660,
LPERR11G18680, LPERR11G18700, LPERR11G18720, LPERR11G18900, LPERR11G19000, LPERR11G19010, LPERR11G19030, LPERR11G19040, LPERR11G19080, LPERR11G19090, LPERR11G19110, LPERR11G19210, LPERR11G19230, LPERR11G19300, LPERR11G19620, LPERR11G19760, LPERR11G19810, LPERR11G19960, LPERR11G20030, LPERR11G20070, LPERR11G20080, LPERR11G20150, LPERR11G20200, LPERR11G20250, LPERR11G20330,
LPERR11G20380, LPERR11G20390, LPERR11G20420, LPERR11G20430, LPERR11G20490, LPERR12G00070, LPERR12G00080, LPERR12G00130, LPERR12G00140, LPERR12G00210, LPERR12G00240, LPERR12G00260, LPERR12G00400, LPERR12G00410, LPERR12G00480, LPERR12G00510, LPERR12G00550, LPERR12G00590, LPERR12G00610, LPERR12G00620, LPERR12G00650, LPERR12G00730, LPERR12G00810, LPERR12G00820, LPERR12G00840,
LPERR12G00850, LPERR12G00860, LPERR12G00880, LPERR12G00930, LPERR12G00970, LPERR12G01210, LPERR12G01270, LPERR12G01350, LPERR12G01410, LPERR12G01490, LPERR12G01500, LPERR12G01590, LPERR12G01600, LPERR12G01620, LPERR12G01680, LPERR12G01710, LPERR12G01910, LPERR12G02000, LPERR12G02010, LPERR12G02020, LPERR12G02040, LPERR12G02170, LPERR12G02200, LPERR12G02210, LPERR12G02300,
LPERR12G02320, LPERR12G02370, LPERR12G02440, LPERR12G02490, LPERR12G02500, LPERR12G02580, LPERR12G02600, LPERR12G02620, LPERR12G02630, LPERR12G02650, LPERR12G02680, LPERR12G02700, LPERR12G02800, LPERR12G02890, LPERR12G02950, LPERR12G02990, LPERR12G03010, LPERR12G03030, LPERR12G03040, LPERR12G03060, LPERR12G03130, LPERR12G03140, LPERR12G03230, LPERR12G03310, LPERR12G03330,
LPERR12G03360, LPERR12G03400, LPERR12G03410, LPERR12G03430, LPERR12G03520, LPERR12G03530, LPERR12G03570, LPERR12G03620, LPERR12G03640, LPERR12G03650, LPERR12G03740, LPERR12G03750, LPERR12G03760, LPERR12G03780, LPERR12G03840, LPERR12G03940, LPERR12G03960, LPERR12G04000, LPERR12G04010, LPERR12G04050, LPERR12G04060, LPERR12G04130, LPERR12G04160, LPERR12G04240, LPERR12G04250,
LPERR12G04260, LPERR12G04330, LPERR12G04340, LPERR12G04380, LPERR12G04430, LPERR12G04460, LPERR12G04540, LPERR12G04610, LPERR12G04770, LPERR12G04790, LPERR12G04830, LPERR12G04880, LPERR12G04930, LPERR12G05050, LPERR12G05070, LPERR12G05080, LPERR12G05100, LPERR12G05190, LPERR12G05210, LPERR12G05280, LPERR12G05290, LPERR12G05370, LPERR12G05380, LPERR12G05400, LPERR12G05500,
LPERR12G05550, LPERR12G05560, LPERR12G05580, LPERR12G05650, LPERR12G05710, LPERR12G05750, LPERR12G05820, LPERR12G05830, LPERR12G05870, LPERR12G05880, LPERR12G05890, LPERR12G05990, LPERR12G06000, LPERR12G06070, LPERR12G06130, LPERR12G06150, LPERR12G06160, LPERR12G06260, LPERR12G06270, LPERR12G06280, LPERR12G06330, LPERR12G06520, LPERR12G06550, LPERR12G06700, LPERR12G06710,
LPERR12G06720, LPERR12G06740, LPERR12G06750, LPERR12G06760, LPERR12G06800, LPERR12G06920, LPERR12G07070, LPERR12G07090, LPERR12G07180, LPERR12G07240, LPERR12G07300, LPERR12G07380, LPERR12G07390, LPERR12G07430, LPERR12G07460, LPERR12G07500, LPERR12G07530, LPERR12G07580, LPERR12G07660, LPERR12G07760, LPERR12G07770, LPERR12G07780, LPERR12G07870, LPERR12G07910, LPERR12G07920,
LPERR12G07950, LPERR12G08270, LPERR12G08300, LPERR12G08350, LPERR12G08370, LPERR12G08380, LPERR12G08390, LPERR12G08420, LPERR12G08430, LPERR12G08540, LPERR12G08620, LPERR12G08630, LPERR12G08710, LPERR12G08760, LPERR12G08770, LPERR12G08840, LPERR12G08920, LPERR12G08940, LPERR12G08950, LPERR12G08990, LPERR12G09110, LPERR12G09170, LPERR12G09200, LPERR12G09260, LPERR12G09270,
LPERR12G09430, LPERR12G09590, LPERR12G09670, LPERR12G09700, LPERR12G09730, LPERR12G09840, LPERR12G09850, LPERR12G09880, LPERR12G09920, LPERR12G09970, LPERR12G10010, LPERR12G10020, LPERR12G10050, LPERR12G10060, LPERR12G10150, LPERR12G10160, LPERR12G10170, LPERR12G10210, LPERR12G10250, LPERR12G10330, LPERR12G10340, LPERR12G10400, LPERR12G10420, LPERR12G10470, LPERR12G10480,
LPERR12G10490, LPERR12G10620, LPERR12G10640, LPERR12G10650, LPERR12G10670, LPERR12G10690, LPERR12G10700, LPERR12G10730, LPERR12G10750, LPERR12G10830, LPERR12G10860, LPERR12G10870, LPERR12G10880, LPERR12G10910, LPERR12G10940, LPERR12G10970, LPERR12G11000, LPERR12G11020, LPERR12G11030, LPERR12G11060, LPERR12G11090, LPERR12G11220, LPERR12G11240, LPERR12G11270, LPERR12G11290,
LPERR12G11410, LPERR12G11430, LPERR12G11450, LPERR12G11530, LPERR12G11540, LPERR12G11570, LPERR12G11840, LPERR12G11880, LPERR12G11910, LPERR12G11930, LPERR12G11970, LPERR12G12020, LPERR12G12030, LPERR12G12060, LPERR12G12080, LPERR12G12090, LPERR12G12150, LPERR12G12160, LPERR12G12170, LPERR12G12240, LPERR12G12250, LPERR12G12340, LPERR12G12390, LPERR12G12430, LPERR12G12450,
LPERR12G12460, LPERR12G12480, LPERR12G12530, LPERR12G12680, LPERR12G12720, LPERR12G12730, LPERR12G12750, LPERR12G12770, LPERR12G12790, LPERR12G12830, LPERR12G12860, LPERR12G12910, LPERR12G12920, LPERR12G12980, LPERR12G12990, LPERR12G13010, LPERR12G13060, LPERR12G13070, LPERR12G13090, LPERR12G13110, LPERR12G13250, LPERR12G13320, LPERR12G13330, LPERR12G13340, LPERR12G13350,
LPERR12G13410, LPERR12G13420, LPERR12G13460, LPERR12G13470, LPERR12G13500, LPERR12G13510, LPERR12G13530, LPERR12G13540, LPERR12G13560, LPERR12G13580, LPERR12G13650, LPERR12G13670, LPERR12G13700, LPERR12G13750, LPERR12G13780, LPERR12G13800, LPERR12G13820, LPERR12G13830, LPERR12G13840, LPERR12G13860, LPERR12G13880, LPERR12G14000, LPERR12G14010, LPERR12G14020, LPERR12G14040,
LPERR12G14100, LPERR12G14160, LPERR12G14170, LPERR12G14240, LPERR12G14260, LPERR12G14270, LPERR12G14280, LPERR12G14290, LPERR12G14320, LPERR12G14360, LPERR12G14400, LPERR12G14440, LPERR12G14470, LPERR12G14480, LPERR12G14570, LPERR12G14590, LPERR12G14670, LPERR12G14700, LPERR12G14720, LPERR12G14770, LPERR12G14780, LPERR12G14810, LPERR12G14820, LPERR12G14840, LPERR12G14870,
LPERR12G14890, LPERR12G14900, LPERR12G14930, LPERR12G15010, LPERR12G15030, LPERR12G15050, LPERR12G15060, LPERR12G15070, LPERR12G15160, LPERR12G15240, LPERR12G15290, LPERR12G15330, LPERR12G15340, LPERR12G15360, LPERR12G15380, LPERR12G15390, LPERR12G15440, LPERR12G15450, LPERR12G15480, LPERR12G15490, LPERR12G15530, LPERR12G15620, LPERR12G15640, LPERR12G15660, LPERR12G15720,
LPERR12G15760, LPERR12G15830, LPERR12G15860, LPERR12G15870, LPERR12G15900, LPERR12G15920, LPERR12G15940, LPERR12G15960, LPERR12G15970, LPERR12G15980, LPERR12G16020, LPERR12G16080, LPERR12G16090, LPERR12G16100, LPERR12G16140, LPERR12G16170, LPERR12G16230, LPERR12G16260, LPERR12G16280, LPERR12G16300, LPERR12G16310, LPERR12G16340, LPERR12G16370, LPERR12G16400, LPERR12G16460,
LPERR12G16470, LPERR12G16480, LPERR12G16560, LPERR12G16650, LPERR12G16680, LPERR12G16700, LPERR12G16710, LPERR12G16750, LPERR12G16810, LPERR12G16830, LPERR12G16850, LPERR12G16880, LPERR12G16940, LPERR12G16950, LPERR12G16960, LPERR12G17020, LPERR12G17070, LPERR12G17140, LSM5, MED11, MED6, MLO, PFK, PFP-ALPHA, PSD2,
PURA, RBCS
